Alanine, aspartate and glutamate metabolism - Nitrosopumilus zosterae
KEGG pathway nzt00250
Organism: Nitrosopumilus zosterae (Prokaryotes > Archaea > Nitrososphaerota > Nitrosopumilus)
Derived from the reference map by orthology, which does not show that the pathway is active here.
Class: Metabolism > Amino acid metabolism

Reactions
  L-Glutamate <=> Ammonia + 2-Oxoglutarate. L-Glutamate + NAD+ + H2O <=> 2-Oxoglutarate + Ammonia + NADH + H+ (R00243, EC 1.4.1.2). Catalysed by glutamate dehydrogenase: NZOSNM25_000490.
  L-Glutamate => L-Glutamine. ATP + L-Glutamate + Ammonia <=> ADP + Orthophosphate + L-Glutamine (R00253, EC 6.3.1.2). Catalysed by glutamine synthetase: NZOSNM25_001406, NZOSNM25_000012.
  L-Glutamine => Ammonia + L-Glutamate. L-Glutamine + H2O <=> L-Glutamate + Ammonia (R00256, EC 3.5.1.2, 6.3.5.5). Catalysed by carbamoyl-phosphate synthase large subunit: NZOSNM25_000795; carbamoyl-phosphate synthase small subunit: NZOSNM25_000794; phosphoribosylformylglycinamidine synthase subunit PurQ / glutaminase: NZOSNM25_001160.
  L-Glutamine => Carbamoyl phosphate. 2 ATP + L-Glutamine + HCO3- + H2O <=> 2 ADP + Orthophosphate + L-Glutamate + Carbamoyl phosphate (R00575, EC 6.3.5.5). Catalysed by carbamoyl-phosphate synthase large subunit: NZOSNM25_000795; carbamoyl-phosphate synthase small subunit: NZOSNM25_000794.
  L-Glutamine => D-Glucosamine 6-phosphate. L-Glutamine + D-Fructose 6-phosphate <=> L-Glutamate + D-Glucosamine 6-phosphate (R00768, EC 2.6.1.16). Catalysed by glutamine---fructose-6-phosphate transaminase (isomerizing): NZOSNM25_001716.
  L-Glutamine => 5-Phosphoribosylamine. 5-Phosphoribosylamine + Diphosphate + L-Glutamate <=> L-Glutamine + 5-Phospho-alpha-D-ribose 1-diphosphate + H2O (R01072, EC 2.4.2.14). Catalysed by amidophosphoribosyltransferase: NZOSNM25_001158.
  (S)-1-Pyrroline-5-carboxylate <=> L-Glutamate. (S)-1-Pyrroline-5-carboxylate + NAD+ + 2 H2O <=> L-Glutamate + NADH + H+ (R00707, EC 1.2.1.88). Catalysed by 1-pyrroline-5-carboxylate dehydrogenase: NZOSNM25_000441.
  (S)-1-Pyrroline-5-carboxylate <=> L-Glutamate. (S)-1-Pyrroline-5-carboxylate + NADP+ + 2 H2O <=> L-Glutamate + NADPH + H+ (R00708, EC 1.2.1.88). Catalysed by 1-pyrroline-5-carboxylate dehydrogenase: NZOSNM25_000441.
  L-Alanine <=> Pyruvate. L-Alanine + 2-Oxoglutarate <=> Pyruvate + L-Glutamate (R00258, EC 2.6.1.2). Catalysed by alanine-synthesizing transaminase: NZOSNM25_001915.
  L-Aspartate <=> Oxaloacetate. L-Aspartate + 2-Oxoglutarate <=> Oxaloacetate + L-Glutamate (R00355, EC 2.6.1.1). Catalysed by aspartate aminotransferase: NZOSNM25_001059, NZOSNM25_001466.
  L-Aspartate => Fumarate. L-Aspartate <=> Fumarate + Ammonia (R00490, EC 4.3.1.1). Catalysed by aspartate ammonia-lyase: NZOSNM25_000542.
  L-Aspartate <=> L-Asparagine. ATP + L-Aspartate + L-Glutamine + H2O <=> AMP + Diphosphate + L-Asparagine + L-Glutamate (R00578, EC 6.3.5.4). Catalysed by asparagine synthase (glutamine-hydrolysing): NZOSNM25_000322, NZOSNM25_000964.
  L-Aspartate => N6-(1,2-Dicarboxyethyl)-AMP. GTP + IMP + L-Aspartate <=> GDP + Orthophosphate + N6-(1,2-Dicarboxyethyl)-AMP (R01135, EC 6.3.4.4). Catalysed by adenylosuccinate synthase: NZOSNM25_000355.
  N6-(1,2-Dicarboxyethyl)-AMP => Fumarate. N6-(1,2-Dicarboxyethyl)-AMP <=> Fumarate + AMP (R01083, EC 4.3.2.2). Catalysed by adenylosuccinate lyase: NZOSNM25_000323.
  L-Aspartate => N-Carbamoyl-L-aspartate. Carbamoyl phosphate + L-Aspartate <=> Orthophosphate + N-Carbamoyl-L-aspartate (R01397, EC 2.1.3.2). Catalysed by aspartate carbamoyltransferase catalytic subunit: NZOSNM25_000125; aspartate carbamoyltransferase regulatory subunit: NZOSNM25_000124.
  L-Aspartate => N-(L-Arginino)succinate. ATP + L-Citrulline + L-Aspartate <=> AMP + Diphosphate + N-(L-Arginino)succinate (R01954, EC 6.3.4.5). Catalysed by argininosuccinate synthase: NZOSNM25_000525.
  N-(L-Arginino)succinate => Fumarate. N-(L-Arginino)succinate <=> Fumarate + L-Arginine (R01086, EC 4.3.2.1). Catalysed by argininosuccinate lyase: NZOSNM25_001792.
